Organism: Natrinema versiforme JCM 10478. Proteins placed by automatic annotation (unreviewed entries).

Sub-pathway: UDP from UMP (UMPK route)
Step 1 of 1: UMP kinase (EC 2.7.4.22). Genes: pyrH (C489_07300, L9Y348)
  UMP + ATP = UDP + ADP [RHEA:24400]

Sub-pathway: CTP from UDP
Step 2 of 2: CTP synthase (glutamine hydrolyzing) (EC 6.3.4.2). Genes: pyrG (C489_07045, L9Y6A4)
  UTP + L-glutamine + ATP + H2O = CTP + L-glutamate + ADP + phosphate + 2 H(+) [RHEA:26426]
  UTP + NH4(+) + ATP = CTP + ADP + phosphate + 2 H(+) [RHEA:16597]
  L-glutamine + H2O = L-glutamate + NH4(+) [RHEA:15889]

Pathway: CTP biosynthesis via de novo pathway (pyrimidine metabolism) in Natrinema versiforme JCM 10478.
